A KEGG organism pathway
Organism: Fervidibacillus halotolerans (Prokaryotes > Bacteria > Bacilli > Fervidibacillus)
Genes are placed on KEGG's reference pathway by orthology. The organism may not use every step.
Only part of this genome's gene assignments is listed here.

## Reactions
  Anthraniloyl-CoA => 2-Methylquinolin-4-ol. Anthraniloyl-CoA + 2 Malonyl-CoA <=> 2-Methylquinolin-4-ol + 3 CO2 + 3 CoA (R12049, EC 2.3.1.-). Catalysed by acyl carrier protein: OE105_05930.

The pathway described above: Biosynthesis of various antibiotics - Fervidibacillus halotolerans
KEGG pathway fhl00998
Class: Metabolism > Biosynthesis of other secondary metabolites
